Organism: Dendrobium catenatum. Proteins placed by automatic annotation (unreviewed entries).

Member: 3-oxo-5alpha-steroid 4-dehydrogenase (NADP(+)) (EC 1.3.1.22). Genes: DET2 (MA16_Dca015047, A0A2I0VTN9)
  a 3-oxo-5alpha-steroid + NADP(+) = a 3-oxo-Delta(4)-steroid + NADPH + H(+) [RHEA:54384]

Pathway: brassinosteroid biosynthesis (plant hormone biosynthesis) in Dendrobium catenatum.
